UDP-alpha-D-glucuronate biosynthesis in Phytopseudomonas flavescens

Class: Nucleotide-sugar biosynthesis. Proteins placed by automatic annotation (unreviewed entries).

Sub-pathway: UDP-alpha-D-glucuronate from UDP-alpha-D-glucose
Step 1 of 1: UDP-glucose 6-dehydrogenase (EC 1.1.1.22). Genes: FHR27_000569 (A0A7Z0BNK3)
  UDP-alpha-D-glucose + 2 NAD(+) + H2O = UDP-alpha-D-glucuronate + 2 NADH + 3 H(+) [RHEA:23596]
